A KEGG organism pathway
Organism: Campylobacter jejuni subsp. jejuni NCTC 11168 = ATCC 700819 (Prokaryotes > Bacteria > Campylobacterota > Campylobacter)
Genes are placed on KEGG's reference pathway by orthology. The organism may not use every step.

## Reaction sequence 1
1. L-Aspartate => 4-Phospho-L-aspartate. ATP + L-Aspartate <=> ADP + 4-Phospho-L-aspartate (R00480, EC 2.7.2.4). Catalysed by aspartate kinase: lysC (Cj0582).
2. 4-Phospho-L-aspartate => L-Aspartate 4-semialdehyde. L-Aspartate 4-semialdehyde + Orthophosphate + NADP+ <=> 4-Phospho-L-aspartate + NADPH + H+ (R02291, EC 1.2.1.11). Catalysed by aspartate-semialdehyde dehydrogenase: asd (Cj1023c).
3. L-Aspartate 4-semialdehyde => (2S,4S)-4-Hydroxy-2,3,4,5-tetrahydrodipicolinate. L-Aspartate 4-semialdehyde + Pyruvate <=> (2S,4S)-4-Hydroxy-2,3,4,5-tetrahydrodipicolinate + H2O (R10147, EC 4.3.3.7). Catalysed by 4-hydroxy-tetrahydrodipicolinate synthase: dapA (Cj0806).
4. (2S,4S)-4-Hydroxy-2,3,4,5-tetrahydrodipicolinate => 2,3,4,5-Tetrahydrodipicolinate. 2,3,4,5-Tetrahydrodipicolinate + NAD+ + H2O <=> (2S,4S)-4-Hydroxy-2,3,4,5-tetrahydrodipicolinate + NADH + H+ (R04198, EC 1.17.1.8). Catalysed by 4-hydroxy-tetrahydrodipicolinate reductase: dapB (Cj0197c). Alternatively: 2,3,4,5-Tetrahydrodipicolinate + NADP+ + H2O <=> (2S,4S)-4-Hydroxy-2,3,4,5-tetrahydrodipicolinate + NADPH + H+ (R04199, EC 1.17.1.8). Catalysed by 4-hydroxy-tetrahydrodipicolinate reductase: dapB.
5. 2,3,4,5-Tetrahydrodipicolinate => N-Succinyl-2-L-amino-6-oxoheptanedioate. Succinyl-CoA + 2,3,4,5-Tetrahydrodipicolinate + H2O <=> CoA + N-Succinyl-2-L-amino-6-oxoheptanedioate (R04365, EC 2.3.1.117). Catalysed by 2,3,4,5-tetrahydropyridine-2,6-dicarboxylate N-succinyltransferase: dapD (Cj1605c).
6. N-Succinyl-2-L-amino-6-oxoheptanedioate <=> N-Succinyl-LL-2,6-diaminoheptanedioate. N-Succinyl-LL-2,6-diaminoheptanedioate + 2-Oxoglutarate <=> N-Succinyl-2-L-amino-6-oxoheptanedioate + L-Glutamate (R04475, EC 2.6.1.17). Catalysed by acetylornithine/N-succinyldiaminopimelate aminotransferase: argD (Cj0227).
7. N-Succinyl-LL-2,6-diaminoheptanedioate => LL-2,6-Diaminoheptanedioate. N-Succinyl-LL-2,6-diaminoheptanedioate + H2O <=> Succinate + LL-2,6-Diaminoheptanedioate (R02734, EC 3.5.1.18). Catalysed by succinyl-diaminopimelate desuccinylase: dapE (Cj1048c).
8. LL-2,6-Diaminoheptanedioate <=> meso-2,6-Diaminoheptanedioate (R02735, EC 5.1.1.7). Catalysed by diaminopimelate epimerase: dapF (Cj1531).
9. meso-2,6-Diaminoheptanedioate => L-Lysine. meso-2,6-Diaminoheptanedioate <=> L-Lysine + CO2 (R00451, EC 4.1.1.20). Catalysed by diaminopimelate decarboxylase: lysA (Cj0314).

## Further reactions
  meso-2,6-Diaminoheptanedioate => UDP-N-acetylmuramoyl-L-alanyl-gamma-D-glutamyl-meso-2,6-diaminopimelate. ATP + UDP-N-acetylmuramoyl-L-alanyl-D-glutamate + meso-2,6-Diaminoheptanedioate <=> ADP + Orthophosphate + UDP-N-acetylmuramoyl-L-alanyl-gamma-D-glutamyl-meso-2,6-diaminopimelate (R02788, EC 6.3.2.13). Catalysed by UDP-N-acetylmuramoyl-L-alanyl-D-glutamate--2,6-diaminopimelate ligase: murE (Cj1641).
  UDP-N-acetylmuramoyl-L-alanyl-gamma-D-glutamyl-meso-2,6-diaminopimelate => UDP-N-acetylmuramoyl-L-alanyl-D-glutamyl-6-carboxy-L-lysyl-D-alanyl-D-alanine. ATP + UDP-N-acetylmuramoyl-L-alanyl-gamma-D-glutamyl-meso-2,6-diaminopimelate + D-Alanyl-D-alanine <=> ADP + Orthophosphate + UDP-N-acetylmuramoyl-L-alanyl-D-glutamyl-6-carboxy-L-lysyl-D-alanyl-D-alanine (R04617, EC 6.3.2.10). Catalysed by UDP-N-acetylmuramoyl-tripeptide--D-alanyl-D-alanine ligase: murF (Cj0795c).
  L-Homoserine <=> L-Aspartate 4-semialdehyde. L-Homoserine + NAD+ <=> L-Aspartate 4-semialdehyde + NADH + H+ (R01773, EC 1.1.1.3). Catalysed by homoserine dehydrogenase: hom (Cj0149c).
  L-Homoserine <=> L-Aspartate 4-semialdehyde. L-Homoserine + NADP+ <=> L-Aspartate 4-semialdehyde + NADPH + H+ (R01775, EC 1.1.1.3). Catalysed by homoserine dehydrogenase: hom.

This pathway is Lysine biosynthesis - Campylobacter jejuni subsp. jejuni NCTC 11168 = ATCC 700819.
KEGG pathway cje00300
Class: Metabolism > Amino acid metabolism

## Modules complete in this genome
  Lysine biosynthesis, succinyl-DAP pathway, aspartate => lysine (M00016)
